Urea degradation in Frankia torreyi

Class: Nitrogen metabolism. Proteins placed by automatic annotation (unreviewed entries).

Sub-pathway: CO(2) and NH(3) from urea (urease route)
Step 1 of 1: urease (EC 3.5.1.5). Genes: ureB (FF36_01730, A0A0D8BIS4), ureA (FF36_01729, A0A0D8BIY6), ureC (FF36_01731, A0A0D8BKX3)
  urea + 2 H2O + H(+) = hydrogencarbonate + 2 NH4(+) [RHEA:20557]
